Phytohormone action > cytokinin > conjugation and degradation > cytokinin dehydrogenase
Trochodendron aralioides, MapMan bin assignment (PLAZA 5.0)

Identifier: 11.4.3.2
Parent bin: Phytohormone action > cytokinin > conjugation and degradation

Genes assigned to this bin (13):
- TAR046G0001
- TAR369G1086
- TAR383G1073
- TAR622G0527
- TAR624G0811
- TAR624G1075
- TAR626G0373
- TAR626G1574
- TAR633G0476
- TAR633G2448
- TAR636G1989
- TAR636G3095
- TAR636G3569
